RNA biosynthesis > RNA polymerase III-dependent transcription > TFIIIc transcription factor complex > component TFC2/YY1
Solanum lycopersicum, MapMan bin assignment (MapMan store resource 539)

Identifier: 15.4.4.2
Parent bin: RNA biosynthesis > RNA polymerase III-dependent transcription > TFIIIc transcription factor complex

Genes assigned to this bin (1):
- LOC101256661 (zinc finger transcription factor YY1)
